anandamide biosynthesis I in Dictyota dichotoma
Subsystem of 16bestgem Dictyota dichotoma MALE, a genome-scale metabolic model of Dictyota dichotoma. It holds 4 reactions and 15 genes.

reaction | equation | compartment | EC | gene rule | PMID
RXN-20514 | a 1-arachidonoyl-2-acyl-sn-glycerol 3-phosphate + H2O -> a 1-arachidonoyl-2-acyl-sn-glycerol + phosphate | cytosol | - | (D_dichotoma_M_contig3783_12583_1) or (D_dichotoma_M_contig4078_13352_1) or (D_dichotoma_M_contig3772_12562_1) or (D_dichotoma_M_contig94_20138_1) or (D_dichotoma_M_contig630_17229_1 and D_dichotoma_M_contig370_12404_1) or (D_dichotoma_M_contig1074_658_1) or (D_dichotoma_M_contig370_12404_1) or (D_dichotoma_M_contig630_17229_1) | -
diacylglycerol cholinephosphotransferase | a 1-arachidonoyl-2-acyl-sn-glycerol + CDP-choline -> a 1-arachidonoyl-2-acyl-sn-glycero-3-phosphocholine + CMP + H+ | cytosol | - | (D_dichotoma_M_contig65_17439_1) or (D_dichotoma_M_contig1724_4913_1) or (D_dichotoma_M_contig3279_11267_1) | -
RXN-20547 | H2O + an N-arachidonoyl-2-lysophosphatidylethanolamine -> a 2-lysophosphatidate + anandamide + H+ | cytosol | - | D_dichotoma_M_contig2868_9886_1 | -
RXN-20556 | sn-glycero-3-phospho-N-(arachidonoyl)ethanolamine + H2O -> anandamide + sn-glycerol 3-phosphate + H+ | cytosol | - | (D_dichotoma_M_contig1620_4347_1 and D_dichotoma_M_contig3031_10522_1 and D_dichotoma_M_contig1101_903_1) or (D_dichotoma_M_contig1620_4347_1) or (D_dichotoma_M_contig3031_10522_1) or (D_dichotoma_M_contig71_18007_1) | -

Genes: D_dichotoma_M_contig65_17439_1, D_dichotoma_M_contig1724_4913_1, D_dichotoma_M_contig3279_11267_1, D_dichotoma_M_contig3783_12583_1, D_dichotoma_M_contig4078_13352_1, D_dichotoma_M_contig3772_12562_1, D_dichotoma_M_contig94_20138_1, D_dichotoma_M_contig630_17229_1, D_dichotoma_M_contig370_12404_1, D_dichotoma_M_contig1074_658_1, D_dichotoma_M_contig2868_9886_1, D_dichotoma_M_contig1620_4347_1, D_dichotoma_M_contig3031_10522_1, D_dichotoma_M_contig1101_903_1, D_dichotoma_M_contig71_18007_1